# RNA processing > organelle machinery > RNA modification > C-to-U RNA editing > PPR-type RNA editing factor activities > RNA editing factor (REME1)

Organism: Chenopodium quinoa
Source: MapMan bin assignment (PLAZA 5.0)

Genes assigned to this bin (3):
- AUR62005697
- AUR62010190
- LOC110682002 (pentatricopeptide repeat-containing protein At2g03880, mitochondrial-like)

Identifier: 16.11.3.3.4.23
Parent bin: RNA processing > organelle machinery > RNA modification > C-to-U RNA editing > PPR-type RNA editing factor activities
